# Alanine, aspartate and glutamate metabolism - Thermoflavifilum sp.
KEGG pathway theo00250
Organism: Thermoflavifilum sp. (Prokaryotes > Bacteria > Bacteroidota > Thermoflavifilum)
The steps and any description are KEGG's general ones. This genome's genes are matched to them by orthology.
Class: Metabolism > Amino acid metabolism

[Reactions]
Succinate semialdehyde => Succinate. Succinate semialdehyde + NAD+ + H2O <=> Succinate + NADH + H+ (R00713, EC 1.2.1.16). Catalysed by succinate-semialdehyde dehydrogenase / glutarate-semialdehyde dehydrogenase: IMW88_09180.
Succinate semialdehyde => Succinate. Succinate semialdehyde + NADP+ + H2O <=> Succinate + NADPH + H+ (R00714, EC 1.2.1.16, 1.2.1.79). Catalysed by succinate-semialdehyde dehydrogenase / glutarate-semialdehyde dehydrogenase: IMW88_09180.
L-Glutamate <=> Ammonia + 2-Oxoglutarate. L-Glutamate + NAD+ + H2O <=> 2-Oxoglutarate + Ammonia + NADH + H+ (R00243, EC 1.4.1.3). Catalysed by glutamate dehydrogenase (NAD(P)+): IMW88_01590.
L-Glutamate <=> Ammonia + 2-Oxoglutarate. L-Glutamate + NADP+ + H2O <=> 2-Oxoglutarate + Ammonia + NADPH + H+ (R00248, EC 1.4.1.13, 1.4.1.3). Catalysed by glutamate dehydrogenase (NAD(P)+): IMW88_01590; glutamate synthase (NADPH) large chain: gltB (IMW88_04045); glutamate synthase (NADPH) small chain: IMW88_04040.
L-Glutamine + 2-Oxoglutarate => L-Glutamate. 2 L-Glutamate + NADP+ <=> L-Glutamine + 2-Oxoglutarate + NADPH + H+ (R00114, EC 1.4.1.13). Catalysed by glutamate synthase (NADPH) large chain: gltB; glutamate synthase (NADPH) small chain: IMW88_04040.
L-Glutamate => L-Glutamine. ATP + L-Glutamate + Ammonia <=> ADP + Orthophosphate + L-Glutamine (R00253, EC 6.3.1.2). Catalysed by glutamine synthetase: IMW88_09775.
L-Glutamine => Ammonia + L-Glutamate. L-Glutamine + H2O <=> L-Glutamate + Ammonia (R00256, EC 3.5.1.2, 6.3.5.5). Catalysed by carbamoyl-phosphate synthase large subunit: carB (IMW88_05780); carbamoyl-phosphate synthase small subunit: carA (IMW88_07760); phosphoribosylformylglycinamidine synthase subunit PurQ / glutaminase: purQ (IMW88_07120).
L-Glutamine => Carbamoyl phosphate. 2 ATP + L-Glutamine + HCO3- + H2O <=> 2 ADP + Orthophosphate + L-Glutamate + Carbamoyl phosphate (R00575, EC 6.3.5.5). Catalysed by carbamoyl-phosphate synthase large subunit: carB; carbamoyl-phosphate synthase small subunit: carA.
2-Oxoglutaramate => 2-Oxoglutarate. 2-Oxoglutaramate + H2O <=> 2-Oxoglutarate + Ammonia (R00269, EC 3.5.1.3). Catalysed by omega-amidase: IMW88_04925.
L-Glutamine => D-Glucosamine 6-phosphate. L-Glutamine + D-Fructose 6-phosphate <=> L-Glutamate + D-Glucosamine 6-phosphate (R00768, EC 2.6.1.16). Catalysed by glutamine---fructose-6-phosphate transaminase (isomerizing): glmS (IMW88_02820).
(S)-1-Pyrroline-5-carboxylate <=> L-Glutamate. (S)-1-Pyrroline-5-carboxylate + NAD+ + 2 H2O <=> L-Glutamate + NADH + H+ (R00707, EC 1.2.1.88). Catalysed by 1-pyrroline-5-carboxylate dehydrogenase: pruA (IMW88_01095).
(S)-1-Pyrroline-5-carboxylate <=> L-Glutamate. (S)-1-Pyrroline-5-carboxylate + NADP+ + 2 H2O <=> L-Glutamate + NADPH + H+ (R00708, EC 1.2.1.88). Catalysed by 1-pyrroline-5-carboxylate dehydrogenase: pruA.
Pyruvate => L-Alanine. L-Alanine + NAD+ + H2O <=> Pyruvate + Ammonia + NADH + H+ (R00396, EC 1.4.1.1). Catalysed by alanine dehydrogenase: IMW88_06930.
2-Oxosuccinamate => Oxaloacetate. 2-Oxosuccinamate + H2O <=> Oxaloacetate + Ammonia (R00348, EC 3.5.1.3). Catalysed by omega-amidase: IMW88_04925.
L-Aspartate <=> Oxaloacetate. L-Aspartate + 2-Oxoglutarate <=> Oxaloacetate + L-Glutamate (R00355, EC 2.6.1.1). Catalysed by aspartate aminotransferase: IMW88_07770, IMW88_09555.
L-Aspartate => Oxaloacetate. L-Aspartate + H2O + Oxygen <=> Oxaloacetate + Ammonia + Hydrogen peroxide (R00357, EC 1.4.3.16). Catalysed by L-aspartate oxidase: nadB (IMW88_04180).
L-Asparagine => L-Aspartate. L-Asparagine + H2O <=> L-Aspartate + Ammonia (R00485, EC 3.5.1.1). Catalysed by L-asparaginase: IMW88_02760; L-asparaginase / beta-aspartyl-peptidase: IMW88_00500.
L-Aspartate <=> L-Asparagine. ATP + L-Aspartate + L-Glutamine + H2O <=> AMP + Diphosphate + L-Asparagine + L-Glutamate (R00578, EC 6.3.5.4). Catalysed by asparagine synthase (glutamine-hydrolysing): asnB (IMW88_09670).
L-Aspartate => N6-(1,2-Dicarboxyethyl)-AMP. GTP + IMP + L-Aspartate <=> GDP + Orthophosphate + N6-(1,2-Dicarboxyethyl)-AMP (R01135, EC 6.3.4.4). Catalysed by adenylosuccinate synthase: IMW88_07285.
N6-(1,2-Dicarboxyethyl)-AMP => Fumarate. N6-(1,2-Dicarboxyethyl)-AMP <=> Fumarate + AMP (R01083, EC 4.3.2.2). Catalysed by adenylosuccinate lyase: purB (IMW88_08595).
L-Aspartate => N-Carbamoyl-L-aspartate. Carbamoyl phosphate + L-Aspartate <=> Orthophosphate + N-Carbamoyl-L-aspartate (R01397, EC 2.1.3.2). Catalysed by aspartate carbamoyltransferase catalytic subunit: IMW88_08085.
L-Aspartate => N-(L-Arginino)succinate. ATP + L-Citrulline + L-Aspartate <=> AMP + Diphosphate + N-(L-Arginino)succinate (R01954, EC 6.3.4.5). Catalysed by argininosuccinate synthase: argG (IMW88_11495).
N-(L-Arginino)succinate => Fumarate. N-(L-Arginino)succinate <=> Fumarate + L-Arginine (R01086, EC 4.3.2.1). Catalysed by argininosuccinate lyase: argH (IMW88_08705).
